# Cysteine and methionine metabolism - Zobellella denitrificans
KEGG pathway zdf00270
Organism: Zobellella denitrificans (Prokaryotes > Bacteria > other Gammaproteobacteria > Zobellella)
Derived from the reference map by orthology, which does not show that the pathway is active here.
Class: Metabolism > Amino acid metabolism

[Methionine biosynthesis, aspartate => homoserine => methionine (module M00017, complete in this genome)]
(1) L-Aspartate => 4-Phospho-L-aspartate. ATP + L-Aspartate <=> ADP + 4-Phospho-L-aspartate (R00480, EC 2.7.2.4). Catalysed by aspartate kinase: AN401_08190, AN401_11225; bifunctional aspartokinase / homoserine dehydrogenase 1: thrA (AN401_05885); bifunctional aspartokinase / homoserine dehydrogenase 2: AN401_17920.
(2) 4-Phospho-L-aspartate => L-Aspartate 4-semialdehyde. L-Aspartate 4-semialdehyde + Orthophosphate + NADP+ <=> 4-Phospho-L-aspartate + NADPH + H+ (R02291, EC 1.2.1.11). Catalysed by aspartate-semialdehyde dehydrogenase: AN401_13950.
(3) L-Aspartate 4-semialdehyde <=> L-Homoserine. L-Homoserine + NAD+ <=> L-Aspartate 4-semialdehyde + NADH + H+ (R01773, EC 1.1.1.3). Catalysed by homoserine dehydrogenase: AN401_18000; bifunctional aspartokinase / homoserine dehydrogenase 1: thrA; bifunctional aspartokinase / homoserine dehydrogenase 2: AN401_17920. Alternatively: L-Homoserine + NADP+ <=> L-Aspartate 4-semialdehyde + NADPH + H+ (R01775, EC 1.1.1.3). Catalysed by homoserine dehydrogenase: AN401_18000; bifunctional aspartokinase / homoserine dehydrogenase 1: thrA; bifunctional aspartokinase / homoserine dehydrogenase 2: AN401_17920.
(4) L-Homoserine <=> O-Succinyl-L-homoserine. Succinyl-CoA + L-Homoserine <=> CoA + O-Succinyl-L-homoserine (R01777, EC 2.3.1.46). Catalysed by homoserine O-succinyltransferase/O-acetyltransferase: AN401_16610.
(5) O-Succinyl-L-homoserine => L-Cystathionine. O-Succinyl-L-homoserine + L-Cysteine <=> L-Cystathionine + Succinate (R03260, EC 2.5.1.48). Catalysed by cystathionine gamma-synthase: AN401_17925, AN401_18005.
(6) From the product of step 3: L-Homoserine => O-Phospho-L-homoserine. ATP + L-Homoserine <=> ADP + O-Phospho-L-homoserine (R01771, EC 2.7.1.39). Catalysed by homoserine kinase: AN401_05890.
(7) O-Phospho-L-homoserine => L-Cystathionine. Reaction R13363. No gene is listed for this step.
(8) L-Cystathionine => L-Homocysteine. L-Cystathionine + H2O <=> L-Homocysteine + Ammonia + Pyruvate (R01286, EC 4.4.1.13). Catalysed by cysteine-S-conjugate beta-lyase: AN401_11445.
(9) L-Homocysteine => L-Methionine. 5-Methyltetrahydrofolate + L-Homocysteine <=> Tetrahydrofolate + L-Methionine (R00946, EC 2.1.1.13). Catalysed by 5-methyltetrahydrofolate--homocysteine methyltransferase: AN401_16600. Alternatively: 5-Methyltetrahydropteroyltri-L-glutamate + L-Homocysteine <=> Tetrahydropteroyltri-L-glutamate + L-Methionine (R04405, EC 2.1.1.14). Catalysed by 5-methyltetrahydropteroyltriglutamate--homocysteine methyltransferase: AN401_01075, AN401_03105.

[Cysteine biosynthesis, serine => cysteine (module M00021, complete in this genome)]
(1) L-Serine <=> O-Acetyl-L-serine. L-Serine + Acetyl-CoA <=> O-Acetyl-L-serine + CoA (R00586, EC 2.3.1.30). Catalysed by serine O-acetyltransferase: cysE (AN401_00920).
(2) O-Acetyl-L-serine + Hydrogen sulfide => L-Cysteine. O-Acetyl-L-serine + Hydrogen sulfide <=> L-Cysteine + Acetate (R00897, EC 2.5.1.47). Catalysed by cysteine synthase: AN401_03790.

[Cysteine biosynthesis, methionine => cysteine (module M00609, partly present)]
(1) L-Methionine => S-Adenosyl-L-methionine. Orthophosphate + Diphosphate + S-Adenosyl-L-methionine <=> ATP + L-Methionine + H2O (R00177, EC 2.5.1.6). Catalysed by S-adenosylmethionine synthetase: AN401_05240.
(2) S-Adenosyl-L-methionine => S-Adenosyl-L-homocysteine. Reaction R10404. No gene is listed for this step.
(3) S-Adenosyl-L-homocysteine => S-Ribosyl-L-homocysteine. S-Adenosyl-L-homocysteine + H2O <=> S-Ribosyl-L-homocysteine + Adenine (R00194, EC 3.2.2.9). Catalysed by adenosylhomocysteine nucleosidase: AN401_01475.
(4) S-Ribosyl-L-homocysteine => L-Homocysteine. S-Ribosyl-L-homocysteine <=> (S)-4,5-Dihydroxypentane-2,3-dione + L-Homocysteine (R01291, EC 4.4.1.21). Catalysed by S-ribosylhomocysteine lyase: AN401_02795.
(5) L-Homocysteine => L-Cystathionine. Reaction R10305. No gene is listed for this step.
(6) L-Cystathionine <=> L-Cysteine. Reaction R01001. No gene is listed for this step.

[Further reactions]
  5'-Methylthioadenosine => 5-Methylthio-D-ribose. 5'-Methylthioadenosine + H2O <=> Adenine + 5-Methylthio-D-ribose (R01401, EC 3.2.2.9). Catalysed by adenosylhomocysteine nucleosidase: AN401_01475.
  5-Methylthio-D-ribose => S-Methyl-5-thio-D-ribose 1-phosphate. ATP + 5-Methylthio-D-ribose <=> ADP + S-Methyl-5-thio-D-ribose 1-phosphate (R04143, EC 2.7.1.100). Catalysed by 5-methylthioribose kinase: AN401_07705.
  5'-Methylthioadenosine => S-Methyl-5-thio-D-ribose 1-phosphate. 5'-Methylthioadenosine + Orthophosphate <=> Adenine + S-Methyl-5-thio-D-ribose 1-phosphate (R01402, EC 2.4.2.28). Catalysed by purine-nucleoside/S-methyl-5'-thioadenosine phosphorylase / adenosine deaminase: AN401_02865.
  2,3-Diketo-5-methylthiopentyl-1-phosphate => 1,2-Dihydroxy-5-(methylthio)pent-1-en-3-one. 2,3-Diketo-5-methylthiopentyl-1-phosphate + H2O <=> 1,2-Dihydroxy-5-(methylthio)pent-1-en-3-one + Orthophosphate (R07395, EC 3.1.3.77). Catalysed by enolase-phosphatase E1: AN401_07955.
  4-Methylthio-2-oxobutanoic acid => L-Methionine. 4-Methylthio-2-oxobutanoic acid + L-Glutamate <=> L-Methionine + 2-Oxoglutarate (R07396, EC 2.6.1.57). Catalysed by aromatic-amino-acid transaminase: AN401_09565.
  Methanethiol => L-Methionine. O-Acetyl-L-homoserine + Methanethiol <=> L-Methionine + Acetate (R00651, EC 2.5.1.49). Catalysed by O-acetylhomoserine (thiol)-lyase: AN401_01100, AN401_01110.
  L-Homocysteine => L-Methionine. S-Methyl-L-methionine + L-Homocysteine <=> 2 L-Methionine (R11063, EC 2.1.1.10). Catalysed by homocysteine S-methyltransferase: mmuM (AN401_13465).
  L-Homoserine => O-Acetyl-L-homoserine. Acetyl-CoA + L-Homoserine <=> CoA + O-Acetyl-L-homoserine (R01776, EC 2.3.1.31). Catalysed by homoserine O-succinyltransferase/O-acetyltransferase: AN401_16610.
  O-Acetyl-L-homoserine => L-Homocysteine. O-Acetyl-L-homoserine + Hydrogen sulfide <=> L-Homocysteine + Acetate (R01287, EC 2.5.1.49). Catalysed by O-acetylhomoserine (thiol)-lyase: AN401_01100, AN401_01110.
  O-Acetyl-L-homoserine => L-Homocysteine. O-Acetyl-L-homoserine + Thiosulfate + Thioredoxin + H+ <=> L-Homocysteine + Sulfite + Thioredoxin disulfide + Acetate (R02026). Catalysed by cystathionine gamma-synthase: AN401_17925, AN401_18005; O-acetylhomoserine (thiol)-lyase: AN401_01100, AN401_01110.
  O-Acetyl-L-homoserine => L-Cystathionine. O-Acetyl-L-homoserine + L-Cysteine <=> L-Cystathionine + Acetate (R03217, EC 2.5.1.48). Catalysed by cystathionine gamma-synthase: AN401_17925, AN401_18005.
  O-Succinyl-L-homoserine => 2-Oxobutanoate. O-Succinyl-L-homoserine + H2O <=> 2-Oxobutanoate + Succinate + Ammonia (R00999, EC 2.5.1.48). Catalysed by cystathionine gamma-synthase: AN401_17925, AN401_18005.
  2-Oxobutanoate <=> (S)-2-Aminobutanoate. (S)-2-Aminobutanoate + 2-Oxoglutarate <=> 2-Oxobutanoate + L-Glutamate (R10991, EC 2.6.1.42). Catalysed by branched-chain amino acid aminotransferase: AN401_18870.
  (S)-2-Aminobutanoate => gamma-L-Glutamyl-L-2-aminobutyrate. ATP + L-Glutamate + (S)-2-Aminobutanoate <=> ADP + Orthophosphate + gamma-L-Glutamyl-L-2-aminobutyrate (R10993, EC 6.3.2.2). Catalysed by glutamate---cysteine ligase: AN401_02850.
  O-Succinyl-L-homoserine => L-Homocysteine. O-Succinyl-L-homoserine + Hydrogen sulfide <=> L-Homocysteine + Succinate (R01288, EC 2.5.1.48). Catalysed by cystathionine gamma-synthase: AN401_17925, AN401_18005.
  L-Cysteine <=> Pyruvate. L-Cysteine + H2O <=> Hydrogen sulfide + Pyruvate + Ammonia (R00782, EC 4.4.1.13, 4.4.1.28). Catalysed by cysteine-S-conjugate beta-lyase: AN401_11445; L-cysteine desulfidase: AN401_10500.
  Mercaptopyruvate => Pyruvate. Mercaptopyruvate + Thioredoxin <=> Hydrogen sulfide + Pyruvate + Thioredoxin disulfide (R03105, EC 2.8.1.2). Catalysed by thiosulfate/3-mercaptopyruvate sulfurtransferase: AN401_15170, AN401_18330.
  L-Cysteine <=> D-Cysteine (R00903, EC 5.1.1.10). Catalysed by amino-acid racemase: AN401_12265.
  L-Cystine => Thiocysteine. L-Cystine + H2O <=> Pyruvate + Ammonia + Thiocysteine (R02408, EC 4.4.1.13). Catalysed by cysteine-S-conjugate beta-lyase: AN401_11445.
  L-Serine => Dehydroalanine. L-Serine <=> Dehydroalanine + H2O (R00590, EC 4.3.1.17). Catalysed by L-serine dehydratase: AN401_08800.
  O-Phospho-L-serine <=> 3-Phosphonooxypyruvate. O-Phospho-L-serine + 2-Oxoglutarate <=> 3-Phosphonooxypyruvate + L-Glutamate (R04173, EC 2.6.1.52). Catalysed by phosphoserine aminotransferase: AN401_11920.
  3-Phosphonooxypyruvate <=> 3-Phospho-D-glycerate. 3-Phospho-D-glycerate + NAD+ <=> 3-Phosphonooxypyruvate + NADH + H+ (R01513, EC 1.1.1.95). Catalysed by D-3-phosphoglycerate dehydrogenase / 2-oxoglutarate reductase: AN401_06460, AN401_08540.
  O-Phospho-L-serine => L-Cysteine. O-Phospho-L-serine + Hydrogen sulfide <=> L-Cysteine + Orthophosphate (R07274, EC 2.5.1.47). Catalysed by cysteine synthase: AN401_03790.
  O-Acetyl-L-serine => S-Sulfo-L-cysteine. O-Acetyl-L-serine + Thiosulfate <=> S-Sulfo-L-cysteine + Acetate (R03132, EC 2.5.1.144). Catalysed by S-sulfo-L-cysteine synthase (O-acetyl-L-serine-dependent): AN401_00150.
  L-Methionine S-oxide => L-Methionine. L-Methionine + Thioredoxin disulfide + H2O <=> L-Methionine S-oxide + Thioredoxin (R02025, EC 1.8.4.14). Catalysed by L-methionine (R)-S-oxide reductase: AN401_08975.
  (2R)-3-Sulfolactate <=> 3-Sulfopyruvate. (2R)-3-Sulfolactate + NAD+ <=> 3-Sulfopyruvate + NADH + H+ (R07136, EC 1.1.1.37). Catalysed by malate dehydrogenase: AN401_15830.

[Modules complete in this genome]
  Cysteine biosynthesis, serine => cysteine (M00021)
  Methionine biosynthesis, aspartate => homoserine => methionine (M00017)
